A KEGG organism pathway
Organism: Nakamurella multipartita (Prokaryotes > Bacteria > Actinomycetota > Nakamurella)
Genes are placed on KEGG's reference pathway by orthology. The organism may not use every step.

## Reactions
* Digalactosylceramide => Galactosylceramide. Digalactosylceramide + H2O <=> Galactosylceramide + D-Galactose (R04019, EC 3.2.1.22). Catalysed by alpha-galactosidase: Namu_1771, Namu_1776.
* alpha-D-Galactosyl-(1->4)-beta-D-galactosyl-(1->4)-beta-D-glucosyl-(1<->1)-ceramide => Lactosylceramide. alpha-D-Galactosyl-(1->4)-beta-D-galactosyl-(1->4)-beta-D-glucosyl-(1<->1)-ceramide + H2O <=> D-Galactose + Lactosylceramide (R03618, EC 3.2.1.22). Catalysed by alpha-galactosidase: Namu_1771, Namu_1776.

Name of this pathway: Sphingolipid metabolism - Nakamurella multipartita
KEGG pathway nml00600
Class: Metabolism > Lipid metabolism
